Pentose phosphate pathway in Nocardia brasiliensis ATCC 700358

Class: Carbohydrate degradation. Proteins placed by automatic annotation (unreviewed entries).

Sub-pathway: D-glyceraldehyde 3-phosphate and beta-D-fructose 6-phosphate from D-ribose 5-phosphate and D-xylulose 5-phosphate (non-oxidative stage)
Step 2 of 3: transaldolase (EC 2.2.1.2). Genes: tal (O3I_027920, K0EUR1)
  D-sedoheptulose 7-phosphate + D-glyceraldehyde 3-phosphate = D-erythrose 4-phosphate + beta-D-fructose 6-phosphate [RHEA:17053]

Sub-pathway: D-ribulose 5-phosphate from D-glucose 6-phosphate (oxidative stage)
Step 1 of 3: glucose-6-phosphate dehydrogenase (NADP(+)) (EC 1.1.1.49); glucose-6-phosphate dehydrogenase [NAD(P)(+)] (EC 1.1.1.363). Genes: zwf (O3I_027925, K0F212)
  D-glucose 6-phosphate + NADP(+) = 6-phospho-D-glucono-1,5-lactone + NADPH + H(+) [RHEA:15841]
Step 2 of 3: 6-phosphogluconolactonase (EC 3.1.1.31). Genes: pgl (O3I_027935, K0F7R8)
  6-phospho-D-glucono-1,5-lactone + H2O = 6-phospho-D-gluconate + H(+) [RHEA:12556]
Step 3 of 3: phosphogluconate dehydrogenase (NADP(+)-dependent, decarboxylating) (EC 1.1.1.44). Genes: O3I_033060 (K0FAS4)
  6-phospho-D-gluconate + NADP(+) = D-ribulose 5-phosphate + CO2 + NADPH [RHEA:10116]
